Organism: Solanum tuberosum
Source: MapMan bin assignment (PLAZA 5.0)

Genes assigned to this bin (1):
- LOC102586684 (uncharacterized LOC102586684)

MapMan bin: Cellular respiration > oxidative phosphorylation > NADH dehydrogenase complex > non-core modules > beta subcomplex > component NDUFB11
Identifier: 2.4.1.4.2.9
Parent bin: Cellular respiration > oxidative phosphorylation > NADH dehydrogenase complex > non-core modules > beta subcomplex
